A KEGG organism pathway
Organism: Paenibacillus tianjinensis (Prokaryotes > Bacteria > Bacilli > Paenibacillus)
The steps and any description are KEGG's general ones. This genome's genes are matched to them by orthology.

Genes
mutS (JRJ22_15585): DNA mismatch repair protein MutS [K03555]
JRJ22_07725: endonuclease MutS2 [K07456]
JRJ22_28915: DNA mismatch repair protein MutS [K07456]
mutL (JRJ22_15580): DNA mismatch repair endonuclease MutL [K03572]
JRJ22_01760: UvrD-helicase domain-containing protein [K03657; EC 5.6.2.4]
JRJ22_03665: AAA family ATPase [K03657; EC 5.6.2.4]
JRJ22_11280: AAA family ATPase [K03657; EC 5.6.2.4]
JRJ22_22565: UvrD-helicase domain-containing protein [K03657; EC 5.6.2.4]
pcrA (JRJ22_26465): DNA helicase PcrA [K03657; EC 5.6.2.4]
JRJ22_20365: exodeoxyribonuclease VII large subunit [K03601; EC 3.1.11.6]
xseB (JRJ22_20360): exodeoxyribonuclease VII small subunit [K03602; EC 3.1.11.6]
JRJ22_19190: hypothetical protein [K07462; EC 3.1.-.-]
recJ (JRJ22_22620): single-stranded-DNA-specific exonuclease RecJ [K07462; EC 3.1.-.-]
ssb (JRJ22_28930): single-stranded DNA-binding protein [K03111]
JRJ22_08825: DNA polymerase III subunit alpha [K02337; EC 2.7.7.7]
JRJ22_18980: DNA polymerase III subunit alpha [K02337; EC 2.7.7.7]
JRJ22_16510: PolC-type DNA polymerase III [K03763; EC 2.7.7.7]
dnaN (JRJ22_00010): DNA polymerase III subunit beta [K02338; EC 2.7.7.7]
dnaX (JRJ22_00630): DNA polymerase III subunit gamma/tau [K02343; EC 2.7.7.7]
holA (JRJ22_22360): DNA polymerase III subunit delta [K02340; EC 2.7.7.7]
holB (JRJ22_00105): DNA polymerase III subunit delta' [K02341; EC 2.7.7.7]
JRJ22_05935: 3'-5' exonuclease [K02342; EC 2.7.7.7]
JRJ22_09765: 3'-5' exoribonuclease [K02342; EC 2.7.7.7]
ligA (JRJ22_26460): NAD-dependent DNA ligase LigA [K01972; EC 6.5.1.2]
JRJ22_19000: DNA adenine methylase [K06223; EC 2.1.1.72]
JRJ22_19290: DNA adenine methylase [K06223; EC 2.1.1.72]

This pathway is Mismatch repair - Paenibacillus tianjinensis.
KEGG pathway ptj03430
Class: Genetic Information Processing > Replication and repair

DNA mismatch repair (MMR) is a highly conserved biological pathway that plays a key role in maintaining genomic stability. MMR corrects DNA mismatches generated during DNA replication, thereby preventing mutations from becoming permanent in dividing cells. MMR also suppresses homologous recombination and was recently shown to play a role in DNA damage signaling. Defects in MMR are associated with genome-wide instability, predisposition to certain types of cancer including HNPCC, resistance to certain chemotherapeutic agents, and abnormalities in meiosis and sterility in mammalian systems. The Escherichia coli MMR pathway has been extensively studied and is well characterized. In E. coli, the mismatch-activated MutS-MutL-ATP complex licenses MutH to incise the nearest unmethylated GATC sequence. UvrD and an exonuclease generate a gap. This gap is filled by pol III and DNA ligase. The GATC sites are then methylated by Dam. Several human MMR proteins have been identified based on their homology to E. coli MMR proteins. These include human homologs of MutS and MutL. Although E. coli MutS and MutL proteins are homodimers, human MutS and MutL homologs are heterodimers. The role of hemimethylated dGATC sites as a signal for strand discrimination is not conserved from E. coli to human. Human MMR is presumed to be nick-directed in vivo, and is thought to discriminate daughter and template strands using a strand-specific nick.
